Organism: Homo sapiens
Evidence: text mining, prediction, high-throughput screens or automatic expansion of pathway diagrams; not curated as such by hand

Text-mined or predicted regulation:
1. CEBPE (CCAAT/enhancer-binding protein epsilon) induces transcription of [this gene product] [ExTRI, GEREDB; PMID 12515729, 17244686]
2. CEBPA (CCAAT/enhancer-binding protein alpha) induces transcription of [this gene product] [GEREDB, PAZAR, DoRothEA confidence D; PMID 12515729]
3. GFI1 (Zinc finger protein Gfi-1) induces transcription of [this gene product] [ExTRI; PMID 17244686]
4. Transcription factors without a cited paper, each regulates transcription of [this gene product]: CTCF, EGR1 [PAZAR, DoRothEA confidence D]; MYC [RegNetwork, TRED, DoRothEA confidence D]; SPI1 [HOCOMOCO, JASPAR, PAZAR, DoRothEA confidence C]

Target: MMP8
Identifier: P22894
Protein name: Neutrophil collagenase